# Sulfur metabolism - Thermodesulfovibrio obliviosus
KEGG pathway tob00920
Organism: Thermodesulfovibrio obliviosus (Prokaryotes > Bacteria > Nitrospirota > Thermodesulfovibrio)
Projected from a reference pathway through KEGG orthologs, so not all of it need apply to this organism.
Only part of this genome's gene assignments is listed here.
Class: Metabolism > Energy metabolism

[Dissimilatory sulfate reduction, sulfate => H2S (module M00596, partly present)]
1) Sulfate <=> Adenylyl sulfate. ATP + Sulfate <=> Diphosphate + Adenylyl sulfate (R00529, EC 2.7.7.4). Catalysed by sulfate adenylyltransferase: sat (V4D31_02145).
2) Adenylyl sulfate <=> Sulfite. AMP + Sulfite + FAD <=> Adenylyl sulfate + FADH2 (R08553, EC 1.8.99.2). Catalysed by adenylylsulfate reductase, subunit A: aprA (V4D31_02160); adenylylsulfate reductase, subunit B: aprB (V4D31_02155).
3) Sulfite <=> Protein-trisulfide. Protein-trisulfide + NAD+ + 3 H2O <=> Protein dithiol + Sulfite + NADH + H+ (R00861, EC 1.8.1.22). Catalysed by dissimilatory sulfite reductase alpha subunit: dsrA (V4D31_09095).
4) Protein-trisulfide <=> Hydrogen sulfide. Hydrogen sulfide + Protein dithiol + 2 p-Benzoquinone <=> Protein-trisulfide + 2 Hydroquinone (R13227, EC 1.8.5.10). Catalysed by [DsrC]-trisulfide reductase subunit M: dsrM (V4D31_09405); [DsrC]-trisulfide reductase subunit J: dsrJ (V4D31_09415); [DsrC]-trisulfide reductase subunit P: nrfD (V4D31_09425).

[Further reactions]
- Adenylyl sulfate => 3'-Phosphoadenylyl sulfate. ATP + Adenylyl sulfate <=> ADP + 3'-Phosphoadenylyl sulfate (R00509, EC 2.7.1.25). Catalysed by adenylylsulfate kinase: cysC (V4D31_02545).
- 3'-Phosphoadenylyl sulfate => Adenylyl sulfate. 3'-Phosphoadenylyl sulfate + H2O <=> Adenylyl sulfate + Orthophosphate (R00508, EC 3.1.3.7). Catalysed by 3'(2'), 5'-bisphosphate nucleotidase: cysQ (V4D31_02540).
- Polysulfide => Polysulfide + Hydrogen sulfide. Hydrogen + Polysulfide(n) <=> Hydrogen sulfide + Polysulfide(n-1) (R10390, EC 1.12.98.4). Catalysed by sulfhydrogenase subunit beta (sulfur reductase): V4D31_02075.
- Trithionate + HO- + NAD+ + 2 H2O <=> 3 HSO3- + NADH + H+ (R00295, EC 1.8.1.22). Catalysed by dissimilatory sulfite reductase alpha subunit: dsrA.
